Organism: Paraburkholderia diazotrophica. Proteins placed by automatic annotation (unreviewed entries).

Sub-pathway: thiamine phosphate from 4-amino-2-methyl-5-diphosphomethylpyrimidine and 4-methyl-5-(2-phosphoethyl)-thiazole
Step 1 of 1: thiamine phosphate synthase (EC 2.5.1.3). Genes: thiE (SAMN05192539_103263, A0A1H7DYM2)
  2-(2-carboxy-4-methylthiazol-5-yl)ethyl phosphate + 4-amino-2-methyl-5-(diphosphooxymethyl)pyrimidine + 2 H(+) = thiamine phosphate + CO2 + diphosphate [RHEA:47848]
  4-methyl-5-(2-phosphooxyethyl)-thiazole + 4-amino-2-methyl-5-(diphosphooxymethyl)pyrimidine + H(+) = thiamine phosphate + diphosphate [RHEA:22328]
  2-[(2R,5Z)-2-carboxy-4-methylthiazol-5(2H)-ylidene]ethyl phosphate + 4-amino-2-methyl-5-(diphosphooxymethyl)pyrimidine + 2 H(+) = thiamine phosphate + CO2 + diphosphate [RHEA:47844]

Sub-pathway: thiamine diphosphate from thiamine phosphate
Step 1 of 1: thiamine-phosphate kinase (EC 2.7.4.16). Genes: thiL (SAMN05192539_101686, A0A1H7B2A1)
  thiamine phosphate + ATP = thiamine diphosphate + ADP [RHEA:15913]

Not placed at a step:
Member: phosphomethylpyrimidine synthase (EC 4.1.99.17). Genes: thiC (SAMN05192539_103454, A0A1H7DTD1)
  5-amino-1-(5-phospho-beta-D-ribosyl)imidazole + S-adenosyl-L-methionine = 4-amino-2-methyl-5-(phosphooxymethyl)pyrimidine + CO + 5'-deoxyadenosine + formate + L-methionine + 3 H(+) [RHEA:24840]
Member: thiazole synthase (EC 2.8.1.10). Genes: thiG (SAMN05192539_103262, A0A1H7DPA2)
  [ThiS sulfur-carrier protein]-C-terminal-Gly-aminoethanethioate + 2-iminoacetate + 1-deoxy-D-xylulose 5-phosphate = [ThiS sulfur-carrier protein]-C-terminal Gly-Gly + 2-[(2R,5Z)-2-carboxy-4-methylthiazol-5(2H)-ylidene]ethyl phosphate + 2 H2O + H(+) [RHEA:26297]
Other members. Genes: SAMN05192539_1005159 (A0A1H6US31), SAMN05192539_103112 (A0A1H7DJN0)

Pathway: thiamine diphosphate biosynthesis (cofactor biosynthesis) in Paraburkholderia diazotrophica.
